MapMan bin: Protein translocation > nucleus > nucleocytoplasmic transport > nuclear transport receptor activities > import karyopherin (IMB2)
Species: Marchantia polymorpha
Database: MapMan bin assignment (MapMan store resource 538)
Identifier: 23.5.2.1.2
Parent bin: Protein translocation > nucleus > nucleocytoplasmic transport > nuclear transport receptor activities

Genes assigned to this bin (1):
- mapoly0057s0097
